# development > unspecified;protein > degradation > ubiquitin > ubiquitin;protein > degradation

Organism: Chlamydomonas reinhardtii
Source: MapMan bin assignment (MapMan 3, JGI v5.5)

development > unspecified;protein > degradation > ubiquitin > ubiquitin;protein > degradation > ubiquitin;protein (1):
CHLRE_08g382689v5

Parent bin: development > unspecified;protein > degradation > ubiquitin > ubiquitin;protein
Child terms with annotated genes: development > unspecified;protein > degradation > ubiquitin > ubiquitin;protein > degradation > ubiquitin;protein (1)
